A KEGG organism pathway
Organism: Celeribacter indicus (Prokaryotes > Bacteria > Alphaproteobacteria > Celeribacter)
Projected from a reference pathway through KEGG orthologs, so not all of it need apply to this organism.

Reaction sequence 1
1) Phosphatidylethanolamine => Phosphatidyl-N-methylethanolamine. S-Adenosyl-L-methionine + Phosphatidylethanolamine <=> S-Adenosyl-L-homocysteine + Phosphatidyl-N-methylethanolamine (R02056, EC 2.1.1.17). Catalysed by phosphatidylethanolamine/phosphatidyl-N-methylethanolamine N-methyltransferase: P73_2499.
2) Phosphatidyl-N-methylethanolamine => Phosphatidyl-N-dimethylethanolamine. S-Adenosyl-L-methionine + Phosphatidyl-N-methylethanolamine <=> S-Adenosyl-L-homocysteine + Phosphatidyl-N-dimethylethanolamine (R03424, EC 2.1.1.71). Catalysed by phosphatidylethanolamine/phosphatidyl-N-methylethanolamine N-methyltransferase: P73_2499.
3) Phosphatidyl-N-dimethylethanolamine => Phosphatidylcholine. S-Adenosyl-L-methionine + Phosphatidyl-N-dimethylethanolamine <=> S-Adenosyl-L-homocysteine + Phosphatidylcholine (R01320, EC 2.1.1.71). Catalysed by phosphatidylethanolamine/phosphatidyl-N-methylethanolamine N-methyltransferase: P73_2499.

Further reactions
* Phosphatidate => CDP-diacylglycerol. CTP + Phosphatidate <=> Diphosphate + CDP-diacylglycerol (R01799, EC 2.7.7.41). Catalysed by phosphatidate cytidylyltransferase: P73_2618.
* 1,2-Diacyl-sn-glycerol => Phosphatidate. ATP + 1,2-Diacyl-sn-glycerol <=> ADP + Phosphatidate (R02240, EC 2.7.1.107). Catalysed by diacylglycerol kinase (ATP): P73_3683.
* sn-Glycero-3-phosphocholine => sn-Glycerol 3-phosphate + Choline. sn-Glycero-3-phosphocholine + H2O <=> Choline + sn-Glycerol 3-phosphate (R01030, EC 3.1.4.46). Catalysed by glycerophosphoryl diester phosphodiesterase: P73_3777, P73_3114.
* sn-Glycerol 3-phosphate <=> Glycerone phosphate. sn-Glycerol 3-phosphate + NAD+ <=> Glycerone phosphate + NADH + H+ (R00842, EC 1.1.1.94). Catalysed by glycerol-3-phosphate dehydrogenase (NAD(P)+): gpsA (P73_0144), P73_1450.
* 1-Acyl-sn-glycerol 3-phosphate => Phosphatidate. Phosphatidate + CoA <=> 1-Acyl-sn-glycerol 3-phosphate + Acyl-CoA (R02241, EC 2.3.1.51). Catalysed by 1-acyl-sn-glycerol-3-phosphate acyltransferase: P73_4246.
* sn-Glycerol 3-phosphate <=> Glycerone phosphate. sn-Glycerol 3-phosphate + NADP+ <=> Glycerone phosphate + NADPH + H+ (R00844, EC 1.1.1.94). Catalysed by glycerol-3-phosphate dehydrogenase (NAD(P)+): gpsA, P73_1450.
* sn-Glycerol 3-phosphate <=> Glycerone phosphate. sn-Glycerol 3-phosphate + FAD <=> Glycerone phosphate + FADH2 (R00848, EC 1.1.5.3). Catalysed by glycerol-3-phosphate dehydrogenase: glpD (P73_0821).
* sn-Glycerol 3-phosphate => 1-Acyl-sn-glycerol 3-phosphate. Acyl phosphate + sn-Glycerol 3-phosphate <=> 1-Acyl-sn-glycerol 3-phosphate + Orthophosphate (R12241, EC 2.3.1.275). Catalysed by acyl phosphate:glycerol-3-phosphate acyltransferase: P73_4283.
* Ethanolamine <=> Acetaldehyde. Ethanolamine <=> Acetaldehyde + Ammonia (R00749, EC 4.3.1.7). Catalysed by ethanolamine ammonia-lyase large subunit: P73_2847; ethanolamine ammonia-lyase small subunit: P73_2846.
* sn-Glycero-3-phosphoethanolamine => Ethanolamine + sn-Glycerol 3-phosphate. sn-Glycero-3-phosphoethanolamine + H2O <=> Ethanolamine + sn-Glycerol 3-phosphate (R01470, EC 3.1.4.46). Catalysed by glycerophosphoryl diester phosphodiesterase: P73_3777, P73_3114.
* CDP-diacylglycerol => Phosphatidylglycerophosphate. CDP-diacylglycerol + sn-Glycerol 3-phosphate <=> CMP + Phosphatidylglycerophosphate (R01801, EC 2.7.8.5). Catalysed by CDP-diacylglycerol---glycerol-3-phosphate 3-phosphatidyltransferase: P73_4294.
* Phosphatidylglycerophosphate => Phosphatidylglycerol. Phosphatidylglycerophosphate + H2O <=> Phosphatidylglycerol + Orthophosphate (R02029, EC 3.1.3.27). Catalysed by phosphatidylglycerophosphatase A: P73_2241.

Other genes on the map
* P73_3284: hypothetical protein [K01048; EC 3.1.1.5]

The pathway described above: Glycerophospholipid metabolism - Celeribacter indicus
KEGG pathway cid00564
Class: Metabolism > Lipid metabolism

Modules complete in this genome
* Phosphatidylcholine (PC) biosynthesis, PE => PC (M00091)
